Organism: Solanum tuberosum
Source: MapMan bin assignment (Mercator4 v7, UniTato)

Precursor polypeptide (12):
PGSC0003DMG400020671, Soltu.DM.01G010220, Soltu.DM.12G024540, Soltu.DM.12G024550, Soltu.DM.12G024560, Soltu.DM.12G024570, Soltu.DM.12G024590, Soltu.DM.12G024600, Soltu.DM.12G024610, Soltu.DM.12G024620, Soltu.DM.12G024650, Soltu.DM.12G024660

MapMan bin: Phytohormone action > signalling peptides > NCRP (non-cysteine-rich-peptide) category > IMA/FEP-peptide activity
Identifier: 10.11.1.10
Parent bin: Phytohormone action > signalling peptides > NCRP (non-cysteine-rich-peptide) category
Child terms with annotated genes: Phytohormone action > signalling peptides > NCRP (non-cysteine-rich-peptide) category > IMA/FEP-peptide activity > IMA/FEP precursor polypeptide (12)
